# Biosynthesis of unsaturated fatty acids - Pasteurella dagmatis
KEGG pathway pdag01040
Organism: Pasteurella dagmatis (Prokaryotes > Bacteria > other Gammaproteobacteria > Pasteurella)
Projected from a reference pathway through KEGG orthologs, so not all of it need apply to this organism.
Class: Metabolism > Lipid metabolism

Reactions:
* Palmitoyl-CoA => Hexadecanoic acid. Palmitoyl-CoA + H2O <=> CoA + Hexadecanoic acid (R01274, EC 3.1.2.20, 3.1.2.-). Catalysed by acyl-CoA thioesterase II: tesB (4362423_01098); acyl-CoA thioesterase: 4362423_00198.
